Anaplerotic Reactions in Lysinibacillus sinduriensis BLB 1 JCM 15800
Subsystem of EMBL GEMs Lysinibacillus sinduriensis BLB 1 JCM 15800, a genome-scale metabolic model of Lysinibacillus sinduriensis BLB 1 JCM 15800. It holds 7 reactions and 7 genes.
The model file names no subsystems; reactions are grouped by the subsystem or pathway that their identifiers have in BiGG, VMH, KEGG or MetaCyc, so a group may be only a fragment of its pathway.

1. Isocitrate lyase (ICL), EC 4.1.3.1
   Isocitrate → Glyoxylate + Succinate  (cytosol)
   Genes: WP_036197476.1

2. Malate synthase (MALS), EC 2.3.3.9
   Acetyl-CoA + Glyoxylate + H2O → CoA + H+ + L-Malate  (cytosol)
   Genes: WP_036197473.1

3. Malic enzyme (NAD) (ME1), EC 1.1.1.39
   L-Malate + NAD+ → CO2 + NADH + Pyruvate  (cytosol)
   Genes: WP_036203759.1

4. Malic enzyme (NADP) (ME2), EC 1.1.1.40
   L-Malate + NADP+ → CO2 + NADPH + Pyruvate  (cytosol)
   Genes: WP_036203759.1

5. Inorganic diphosphatase (PPA), EC 3.6.1.1
   H2O + Diphosphate → H+ + 2 Phosphate  (cytosol)
   Genes: WP_036198647.1 or WP_036200489.1 or WP_036204058.1

6. Inorganic triphosphatase (PPA2), EC 3.6.1.25
   H2O + Inorganic triphosphate → H+ + Phosphate + Diphosphate  (cytosol)
   Genes: WP_036204058.1

7. Phosphoenolpyruvate carboxykinase (PPCK), EC 4.1.1.49
   ATP + Oxaloacetate → ADP + CO2 + Phosphoenolpyruvate  (cytosol)
   Genes: WP_036197366.1